Organism: Candidatus Entotheonella gemina. Proteins placed by automatic annotation (unreviewed entries).

Sub-pathway: alpha-ribazole from 5,6-dimethylbenzimidazole
Step 1 of 2: nicotinate-nucleotide--dimethylbenzimidazole phosphoribosyltransferase (EC 2.4.2.21). Genes: cobT (ETSY2_29425, W4M2B3)
  5,6-dimethylbenzimidazole + nicotinate beta-D-ribonucleotide = alpha-ribazole 5'-phosphate + nicotinate + H(+) [RHEA:11196]

Pathway: alpha-ribazole biosynthesis (nucleoside biosynthesis) in Candidatus Entotheonella gemina.
